Gibberellin biosynthesis I (non C-3, non C-13 hydroxylation)

Organism: Daucus carota
Source: Plant Reactome R-DCA-1119625; GO: gibberellin biosynthetic process (GO:0009686)

Inferred computationally, by protein orthology, from the curated rice pathway; names of forms and residue numbers follow that pathway's proteins.

Parent pathway: Hormone signaling, transport, and metabolism

Steps in order:

1. GA12+O2+alpha-ketoglutarate->GA15+CO2+succinate
Reaction: GA12 + O2 + 2OG => GA15 + CO2 + SUCCA
Location: cytosol
Where:
  GA12 = gibberellin A12
  2OG = 2-oxoglutarate(2-)
  GA15 = gibberellin A15 (diacid form)
  SUCCA = succinate(2-)
Next: step 2

2. GA15+alpha-ketoglutarate+O2->GA24+succinate+CO2+H2O
Reaction: GA15 + 2OG + O2 => GA24 + SUCCA + CO2 + H2O
Location: cytosol
Catalyst: gibberellin 20-oxidase, 2-oxoglutarate-dependent dioxygenase activity (EC 1.14.11)
Where:
  GA24 = gibberellin A24
  gibberellin 20-oxidase = any of Homologues of gibberellin 2-beta-dioxygenase 7 (LOC_OS07G01340.1), DCAR_012045
  Homologues of gibberellin 2-beta-dioxygenase 7 (LOC_OS07G01340.1) = any of LOC108197106, LOC108213586, LOC108213792, LOC108209067
Next: step 4, step 3

3. GA24+O2+alpha-ketoglutarate->GA9+CO2+succinate
Reaction: GA24 + O2 + 2OG => GA9 + CO2 + SUCCA
Location: cytosol
Where:
  GA9 = gibberellin A9

4. GA24+O2+alpha-ketoglutarate->GA25+CO2+succinate
Reaction: GA24 + O2 + 2OG => GA25 + CO2 + SUCCA
Location: cytosol
Where:
  GA25 = gibberellin A25

Participating genes (5): DCAR_012045, LOC108197106, LOC108209067, LOC108213586, LOC108213792